Fatty acid biosynthesis in Nesterenkonia sandarakina

Class: Lipid metabolism. Proteins placed by automatic annotation (unreviewed entries).

Member: beta-ketoacyl-[acyl-carrier-protein] synthase III (EC 2.3.1.180). Genes: fabH (AVL63_04820, A0A0W8ID46)
  malonyl-[ACP] + acetyl-CoA + H(+) = 3-oxobutanoyl-[ACP] + CO2 + CoA [RHEA:12080]
Member: beta-ketoacyl-[acyl-carrier-protein] synthase I (EC 2.3.1.41); beta-ketoacyl-[acyl-carrier-protein] synthase II (EC 2.3.1.179). Genes: AVL63_04810 (A0A0W8ID55)
  a fatty acyl-[ACP] + malonyl-[ACP] + H(+) = a 3-oxoacyl-[ACP] + holo-[ACP] + CO2 [RHEA:22836]
  (9Z)-hexadecenoyl-[ACP] + malonyl-[ACP] + H(+) = 3-oxo-(11Z)-octadecenoyl-[ACP] + holo-[ACP] + CO2 [RHEA:55040]
Other members. Genes: acpP (AVL63_04815, A0A0W8ID18)
